Fatty acid beta-oxidation in Dicaeum eximium

Class: Lipid metabolism. Proteins placed by automatic annotation (unreviewed entries).

Member: carnitine O-palmitoyltransferase (EC 2.3.1.21). Genes: Cpt1a (DICEXI_R09766, A0A7K9KK39)
  (R)-carnitine + hexadecanoyl-CoA = O-hexadecanoyl-(R)-carnitine + CoA [RHEA:12661]
Member: carnitine O-palmitoyltransferase (EC 2.3.1.21); carnitine O-octanoyltransferase (EC 2.3.1.137). Genes: Cpt2 (DICEXI_R12320, A0A7K9KGS8)
  (R)-carnitine + hexadecanoyl-CoA = O-hexadecanoyl-(R)-carnitine + CoA [RHEA:12661]
  octanoyl-CoA + (R)-carnitine = O-octanoyl-(R)-carnitine + CoA [RHEA:17177]
  4,8-dimethylnonanoyl-CoA + (R)-carnitine = O-4,8-dimethylnonanoyl-(R)-carnitine + CoA [RHEA:44860]
  (9Z)-tetradecenoyl-CoA + (R)-carnitine = O-(9Z)-tetradecenoyl-(R)-carnitine + CoA [RHEA:44848]
  (5Z)-tetradecenoyl-CoA + (R)-carnitine = O-(5Z)-tetradecenoyl-(R)-carnitine + CoA [RHEA:44852]
  (R)-carnitine + (9Z)-octadecenoyl-CoA = O-(9Z)-octadecenoyl-(R)-carnitine + CoA [RHEA:44856]
  tetradecanoyl-CoA + (R)-carnitine = O-tetradecanoyl-(R)-carnitine + CoA [RHEA:44832]
  dodecanoyl-CoA + (R)-carnitine = O-dodecanoyl-R-carnitine + CoA [RHEA:40279]
  eicosanoyl-CoA + (R)-carnitine = O-eicosanoyl-(R)-carnitine + CoA [RHEA:44844]
  decanoyl-CoA + (R)-carnitine = O-decanoyl-(R)-carnitine + CoA [RHEA:44828]
  (R)-carnitine + octadecanoyl-CoA = O-octadecanoyl-(R)-carnitine + CoA [RHEA:44840]
Member: enoyl-CoA hydratase (EC 4.2.1.17); long-chain-3-hydroxyacyl-CoA dehydrogenase (EC 1.1.1.211). Genes: Hadha (DICEXI_R10176, A0A7K9K9Y2)
  a (3S)-3-hydroxyacyl-CoA = a (2E)-enoyl-CoA + H2O [RHEA:16105]
  a 4-saturated-(3S)-3-hydroxyacyl-CoA = a (3E)-enoyl-CoA + H2O [RHEA:20724]
  (3S)-hydroxyhexadecanoyl-CoA + NAD(+) = 3-oxohexadecanoyl-CoA + NADH + H(+) [RHEA:31159]
  (3S)-hydroxydecanoyl-CoA + NAD(+) = 3-oxodecanoyl-CoA + NADH + H(+) [RHEA:31187]
  (3S)-hydroxyhexadecanoyl-CoA = (2E)-hexadecenoyl-CoA + H2O [RHEA:31163]
  (3S)-hydroxyoctanoyl-CoA + NAD(+) = 3-oxooctanoyl-CoA + NADH + H(+) [RHEA:31195]
  (3S)-3-hydroxydodecanoyl-CoA = (2E)-dodecenoyl-CoA + H2O [RHEA:31075]
  (3S)-hydroxyoctanoyl-CoA = (2E)-octenoyl-CoA + H2O [RHEA:31199]
  (3S)-hydroxytetradecanoyl-CoA + NAD(+) = 3-oxotetradecanoyl-CoA + NADH + H(+) [RHEA:31167]
  (3S)-3-hydroxydodecanoyl-CoA + NAD(+) = 3-oxododecanoyl-CoA + NADH + H(+) [RHEA:31179]
  1'-[1,2-di-(9Z,12Z-octadecadienoyl)-sn-glycero-3-phospho]-3'-[1-(9Z,12Z-octadecadienoyl)-sn-glycero-3-phospho]-glycerol + hexadecanoyl-CoA = 1'-[1,2-di-(9Z,12Z-octadecadienoyl)-sn-glycero-3-phospho]-3'-[1-(9Z,12Z-octadecadienoyl)-2-hexadecanoyl-sn-glycero-3-phospho]-glycerol + CoA [RHEA:43680]
  1'-[1,2-di-(9Z,12Z-octadecadienoyl)-sn-glycero-3-phospho]-3'-[1-(9Z,12Z-octadecadienoyl)-sn-glycero-3-phospho]-glycerol + (9Z)-octadecenoyl-CoA = 1'-[1,2-di-(9Z,12Z-octadecadienoyl)-sn-glycero-3-phospho]-3'-[1-(9Z,12Z-octadecadienoyl)-2-(9Z-octadecenoyl)-sn-glycero-3-phospho]-glycerol + CoA [RHEA:43676]
  1'-[1,2-di-(9Z,12Z-octadecadienoyl)-sn-glycero-3-phospho]-3'-[1-(9Z,12Z-octadecadienoyl)-sn-glycero-3-phospho]-glycerol + (9Z,12Z)-octadecadienoyl-CoA = 1',3'-bis-[1,2-di-(9Z,12Z-octadecadienoyl)-sn-glycero-3-phospho]-glycerol + CoA [RHEA:43672]
  a long-chain (3S)-3-hydroxy fatty acyl-CoA + NAD(+) = a long-chain 3-oxo-fatty acyl-CoA + NADH + H(+) [RHEA:52656]
Member: carnitine O-octanoyltransferase (EC 2.3.1.137). Genes: Crot (DICEXI_R04681, A0A7K9K5Y6)
  octanoyl-CoA + (R)-carnitine = O-octanoyl-(R)-carnitine + CoA [RHEA:17177]
  4,8-dimethylnonanoyl-CoA + (R)-carnitine = O-4,8-dimethylnonanoyl-(R)-carnitine + CoA [RHEA:44860]
